Asparagine biosynthesis in Psychromicrobium lacuslunae IHBB 11108

Genome GCF_000950575.1 (Actinomycetota); 1 of 2 orthologous groups present.

- AsnB, Asparagine synthetase B (glutamine-hydrolyzing) (COG0367; EC 6.3.5.4): UM93_RS01010 (WP_082056959.1, 622 aa), UM93_RS04515 (WP_045073942.1, 888 aa)
Not found in this genome: AsnA (COG2502)
